TRNA-queuosine biosynthesis in Acinetobacter baumannii AB0057

Class: tRNA modification. Proteins placed by automatic annotation (unreviewed entries).

Member: epoxyqueuosine reductase (EC 1.17.99.6). Genes: queH (AB57_1502, A0A7U4DFW9), queG (AB57_1751, A0A7U4DGF2)
  epoxyqueuosine(34) in tRNA + AH2 = queuosine(34) in tRNA + A + H2O [RHEA:32159]
